Ribosome 50S subunit in Borreliella burgdorferi B31

Genome GCF_000008685.2 (Spirochaetota); 33 of 33 orthologous groups present.

- RplA, Ribosomal protein L1 (COG0081): BB_RS01930 (WP_002656139.1, 226 aa)
- RplB, Ribosomal protein L2 (COG0090): BB_RS02430 (WP_002557072.1, 277 aa)
- RplC, Ribosomal protein L3 (COG0087): BB_RS02415 (WP_002557069.1, 206 aa)
- RplD, Ribosomal protein L4 (COG0088): BB_RS02420 (WP_002557070.1, 209 aa)
- RplE, Ribosomal protein L5 (COG0094): BB_RS02475 (WP_002557081.1, 182 aa)
- RplF, Ribosomal protein L6P/L9E (COG0097): BB_RS02490 (WP_002656835.1, 180 aa)
- RplI, Ribosomal protein L9 (COG0359): BB_RS00550 (WP_002656726.1, 173 aa)
- RplJ, Ribosomal protein L10 (COG0244): BB_RS01925 (WP_002657848.1, 162 aa)
- RplK, Ribosomal protein L11 (COG0080): BB_RS01935 (WP_002657853.1, 143 aa)
- RplL, Ribosomal protein L7/L12 (COG0222): BB_RS01920 (WP_010889742.1, 124 aa)
- RplM, Ribosomal protein L13 (COG0102): BB_RS01670 (WP_002556936.1, 146 aa)
- RplN, Ribosomal protein L14 (COG0093): BB_RS02465 (WP_002557079.1, 122 aa)
- RplO, Ribosomal protein L15 (COG0200): BB_RS02510 (WP_002656004.1, 145 aa)
- RplP, Ribosomal protein L16/L10AE (COG0197): BB_RS02450 (WP_002656214.1, 138 aa)
- RplQ, Ribosomal protein L17 (COG0203): BB_RS02540 (WP_002658786.1, 123 aa)
- RplR, Ribosomal protein L18 (COG0256): BB_RS02495 (WP_002657971.1, 119 aa)
- RplS, Ribosomal protein L19 (COG0335): BB_RS03540 (WP_002656814.1, 121 aa)
- RplT, Ribosomal protein L20 (COG0292): BB_RS00915 (WP_023003280.1, 115 aa)
- RplU, Ribosomal protein L21 (COG0261): BB_RS03945 (WP_002557366.1, 103 aa)
- RplV, Ribosomal protein L22 (COG0091): BB_RS02440 (WP_002656402.1, 120 aa)
- RplW, Ribosomal protein L23 (COG0089): BB_RS02425 (WP_002557071.1, 98 aa)
- RplX, Ribosomal protein L24 (COG0198): BB_RS02470 (WP_002557080.1, 101 aa)
- RplY, Ribosomal protein L25 (general stress protein Ctc) (COG1825): BB_RS03990 (WP_010889819.1, 182 aa)
- RpmA, Ribosomal protein L27 (COG0211): BB_RS03955 (WP_002656482.1, 81 aa)
- RpmB, Ribosomal protein L28 (COG0227): BB_RS01725 (WP_002556947.1, 92 aa)
- RpmC, Ribosomal protein L29 (COG0255): BB_RS02455 (WP_002557077.1, 66 aa)
- RpmD, Ribosomal protein L30/L7E (COG1841): BB_RS02505 (WP_002657975.1, 101 aa)
- RpmE, Ribosomal protein L31 (COG0254): BB_RS01135 (WP_010889710.1, 81 aa)
- RpmF, Ribosomal protein L32 (COG0333): BB_RS03555 (WP_002557290.1, 60 aa)
- RpmG, Ribosomal protein L33 (COG0267): BB_RS01955 (WP_002556991.1, 59 aa)
- RpmH, Ribosomal protein L34 (COG0230): BB_RS02200 (WP_002557032.1, 51 aa)
- RpmI, Ribosomal protein L35 (COG0291): BB_RS00920 (WP_002556787.1, 66 aa)
- RpmJ, Ribosomal protein L36 (COG0257): BB_0499 (WP_010889757.1, 39 aa), BB_RS02520 (WP_002557090.1, 37 aa)
